Histidine metabolism - Aphis gossypii (cotton aphid)
KEGG pathway ags00340
Organism: Aphis gossypii (cotton aphid) (Eukaryotes > Animals > Insects > other Insecta)
Derived from the reference map by orthology, which does not show that the pathway is active here.
Class: Metabolism > Amino acid metabolism

Reactions:
* Imidazole-4-acetaldehyde => Imidazole-4-acetate. Imidazole-4-acetaldehyde + NAD+ + H2O <=> Imidazole-4-acetate + NADH + H+ (R04065, EC 1.2.1.3). Catalysed by aldehyde dehydrogenase (NAD+): 114119064, Aldh (114123355), 114125573, Aldh-III (114125886); aldehyde dehydrogenase family 7 member A1: Aldh7A1 (114122915).
* Carnosine => L-Histidine. Carnosine + H2O <=> beta-Alanine + L-Histidine (R01166, EC 3.4.13.18). Catalysed by cytosolic nonspecific dipeptidase: 114126248, 114126249.
* L-Histidine => Histamine. L-Histidine <=> Histamine + CO2 (R01167, EC 4.1.1.22). Catalysed by histidine decarboxylase: Hdc (114129464).
* Carnosine => beta-Alanyl-N(pi)-methyl-L-histidine. S-Adenosyl-L-methionine + Carnosine <=> S-Adenosyl-L-homocysteine + beta-Alanyl-N(pi)-methyl-L-histidine (R02144, EC 2.1.1.22). Catalysed by carnosine N-methyltransferase: 114128372.
